L-proline biosynthesis in Cryobacterium zongtaii

Class: Amino-acid biosynthesis. Proteins placed by automatic annotation (unreviewed entries).

Sub-pathway: L-glutamate 5-semialdehyde from L-glutamate
Step 1 of 2: glutamate 5-kinase (EC 2.7.2.11). Genes: proB (C3B61_06330, A0A2S3ZJF3)
  L-glutamate + ATP = L-glutamyl 5-phosphate + ADP [RHEA:14877]
Step 2 of 2: glutamate-5-semialdehyde dehydrogenase (EC 1.2.1.41). Genes: proA (C3B61_06325, A0A2S3ZIV6)
  L-glutamate 5-semialdehyde + phosphate + NADP(+) = L-glutamyl 5-phosphate + NADPH + H(+) [RHEA:19541]

Sub-pathway: L-proline from L-glutamate 5-semialdehyde
Step 1 of 1: pyrroline-5-carboxylate reductase (EC 1.5.1.2). Genes: proC (C3B61_18735, A0A2S3Z6R0)
  L-proline + NADP(+) = (S)-1-pyrroline-5-carboxylate + NADPH + 2 H(+) [RHEA:14109]
  L-proline + NAD(+) = (S)-1-pyrroline-5-carboxylate + NADH + 2 H(+) [RHEA:14105]

Not placed at a step:
Other members. Genes: rocD (C3B61_19015, A0A2S3Z6Z3)
